Sulfate assimilation in Lipomyces starkeyi NRRL Y-11557

Class: Sulfur metabolism. Proteins placed by automatic annotation (unreviewed entries).

Member: adenylyl-sulfate kinase (EC 2.7.1.25); sulfate adenylyltransferase (EC 2.7.7.4). Genes: MET3 (LIPSTDRAFT_1344, A0A1E3QE56)
  adenosine 5'-phosphosulfate + ATP = 3'-phosphoadenylyl sulfate + ADP + H(+) [RHEA:24152]
  sulfate + ATP + H(+) = adenosine 5'-phosphosulfate + diphosphate [RHEA:18133]
